DTTP biosynthesis in Franconibacter pulveris

Class: Pyrimidine metabolism. Proteins placed by automatic annotation (unreviewed entries).

Member: thymidylate synthase (EC 2.1.1.45). Genes: thyA (ACH50_09985, A0A0J8VN00)
  dUMP + (6R)-5,10-methylene-5,6,7,8-tetrahydrofolate = 7,8-dihydrofolate + dTMP [RHEA:12104]
